EMBL GEMs Mycobacterium riyadhense DSM 45176: Transport, extracellular
Organism: Mycobacterium riyadhense DSM 45176
23 reactions and 9 genes.
The model file names no subsystems; reactions are grouped by the subsystem or pathway that their identifiers have in BiGG, VMH, KEGG or MetaCyc, so a group may be only a fragment of its pathway.

1. Acetaldehyde reversible transport (ACALDt)
   Acetaldehyde [extracellular space] <=> Acetaldehyde [cytosol]
   Genes: none (spontaneous)

2. Acetate reversible transport via proton symport (ACt2r)
   Acetate [extracellular space] + H+ [extracellular space] <=> Acetate [cytosol] + H+ [cytosol]

3. L alanine reversible transport via proton symport (ALAt2r)
   L-Alanine [extracellular space] + H+ [extracellular space] <=> L-Alanine [cytosol] + H+ [cytosol]
   Genes: AADZ78_RS01395 [WP_085252301_1]

4. L arganine reversible transport via proton symport (ARGt2r)
   L-Arginine [extracellular space] + H+ [extracellular space] => L-Arginine [cytosol] + H+ [cytosol]
   Genes: AADZ78_RS06405 [WP_085249832_1]

5. ARGtiDF (ARGt5r)
   L-Arginine [extracellular space] <=> L-Arginine [cytosol]
   Genes: WP_085253464.1

6. CAATPS
   ATP [cytosol] + 2 Calcium [cytosol] + H2O [cytosol] => ADP [cytosol] + Phosphate [cytosol] + 2 Calcium [extracellular space] + H+ [extracellular space]
   Genes: AADZ78_RS01035 [WP_085250432_1]

7. Lysine/Cadaverine antiporter (CADVt)
   1,5-Diaminopentane [cytosol] + H+ [extracellular space] + L-Lysine [extracellular space] => H+ [cytosol] + L-Lysine [cytosol] + 1,5-Diaminopentane [extracellular space]

8. LYStiDF (LYSt5r)
   L-Lysine [extracellular space] <=> L-Lysine [cytosol]
   Genes: WP_085253464.1

9. CO2 transporter via diffusion (CO2t)
   CO2 [extracellular space] <=> CO2 [cytosol]
   Genes: none (spontaneous)

10. CO transporter via diffusion (COt)
   Carbon monoxide [cytosol] <=> Carbon monoxide [extracellular space]

11. Glycine reversible transport via proton symport (GLYt2r)
   Glycine [extracellular space] + H+ [extracellular space] <=> Glycine [cytosol] + H+ [cytosol]
   Genes: AADZ78_RS01395 [WP_085252301_1]

12. H2O transport via diffusion (H2Ot)
   H2O [extracellular space] <=> H2O [cytosol]
   Genes: none (spontaneous)

13. H2St
   Hydrogen sulfide [extracellular space] <=> Hydrogen sulfide [cytosol]
   Genes: none (spontaneous)

14. Potassium reversible transport  via proton symport (Kt2r)
   H+ [extracellular space] + Potassium [extracellular space] => H+ [cytosol] + Potassium [cytosol]
   Genes: AADZ78_RS07755 [WP_085251966_1] or AADZ78_RS06720 [WP_085252028_1]

15. Lactose transport via proton symport (LCTSt)
   H+ [extracellular space] + Lactose [extracellular space] <=> H+ [cytosol] + Lactose [cytosol]

16. L lactate reversible transport via proton symport (L_LACt2r)
   H+ [extracellular space] + L-Lactate [extracellular space] <=> H+ [cytosol] + L-Lactate [cytosol]
   Genes: AADZ78_RS14135 [WP_085250191_1]

17. Sodium proton antiporter  HNA is 11 (NAt3_1)
   Sodium [cytosol] + H+ [extracellular space] => H+ [cytosol] + Sodium [extracellular space]
   Genes: AADZ78_RS17090 [WP_085249989_1]

18. Ammonia reversible transport (NH4t)
   Ammonium [extracellular space] <=> Ammonium [cytosol]
   Genes: WP_085249936.1 (can also be spontaneous)

19. NO transport (diffusion) (NOt)
   Nitric oxide [extracellular space] <=> Nitric oxide [cytosol]

20. O2 transport  diffusion (O2t)
   O2 [extracellular space] <=> O2 [cytosol]
   Genes: none (spontaneous)

21. Ornithine transport via diffusion (ORNt)
   Ornithine [extracellular space] <=> Ornithine [cytosol]
   Genes: WP_085253464.1

22. Pyruvate transport in via proton symport (PYRt2)
   H+ [extracellular space] + Pyruvate [extracellular space] <=> H+ [cytosol] + Pyruvate [cytosol]
   Genes: AADZ78_RS14135 [WP_085250191_1]

23. Spermidine transport out via proton antiport (SPMDt3)
   Spermidine [cytosol] + H+ [extracellular space] => H+ [cytosol] + Spermidine [extracellular space]

Genes: AADZ78_RS01395, AADZ78_RS06405, WP_085253464.1, AADZ78_RS01035, AADZ78_RS07755, AADZ78_RS06720, AADZ78_RS14135, AADZ78_RS17090, WP_085249936.1